A KEGG organism pathway
Organism: Brenneria izadpanahii (Prokaryotes > Bacteria > Enterobacteria > Brenneria)
Genes are placed on KEGG's reference pathway by orthology. The organism may not use every step.

[Reactions]
- Acrylamide => Acrylic acid. Acrylic acid + Ammonia <=> Acrylamide + H2O (R05551, EC 3.5.1.4). Catalysed by amidase: HC231_00505, HC231_14885.
- 2-Phenylacetamide => Phenylacetic acid. 2-Phenylacetamide + H2O <=> Phenylacetic acid + Ammonia (R02540, EC 3.5.1.4). Catalysed by amidase: HC231_00505, HC231_14885.
- Phenylacetonitrile => Phenylacetic acid. Phenylacetonitrile + 2 H2O <=> Phenylacetic acid + Ammonia (R07855, EC 3.5.5.1). Catalysed by nitrilase: HC231_07475, HC231_07710.

[Compounds on the reference map, across all species]
Fumarate; Acetoacetate; (S)-Lactate; Acrylic acid; Homogentisate; 2-Hydroxy-2,4-pentadienoate; Phenylacetaldehyde; Lactoyl-CoA; Propenoyl-CoA; 4-Maleylacetoacetate; 4-Fumarylacetoacetate; Acrylamide; Acrylonitrile; 2-Phenylacetamide; 3-Hydroxyphenylacetate; 2-Hydroxyphenylacetate; Styrene; Styrene-cis-2,3-dihydrodiol; 3-Vinylcatechol; Phenylacetic acid; 2-Hydroxy-6-oxoocta-2,4,7-trienoate; Phenylacetonitrile; (Z)-Phenylacetaldehyde oxime; (S)-2-Phenyloxirane

This pathway is Styrene degradation - Brenneria izadpanahii.
KEGG pathway biz00643
Class: Metabolism > Xenobiotics biodegradation and metabolism

[Related pathways]
- Citrate cycle (TCA cycle); Phenylalanine metabolism; Benzoate degradation; Pyruvate metabolism; Propanoate metabolism
